Path2Models BMID000000140883: Peptidoglycan biosynthesis
Organism: Methanopyrus kandleri (strain AV19 / DSM 6324 / JCM 9639 / NBRC 100938)
4 reactions and 5 genes.
The model assigns no subsystems; reactions are grouped by the KEGG pathway of their KEGG reaction, so a group may be only a fragment of its pathway. Arrows are two-way because the pipeline did not curate directions.

1. UDP-N-acetylmuramoyl-L-alanine:D-glutamate ligase(ADP-forming) (MNXR5205_i), EC 6.3.2.9
   H(+) + ADP + phosphate + UDP-N-acetylmuramoyl-L-alanyl-D-glutamate(4-) <=> UDP-N-acetylmuramoyl-L-alaninate(3-) + ATP + D-glutamate  (intracellular)
   Genes: MK_RS05265 [MK0995] or pmurD1 [MK1047]

2. UDP-N-acetylmuramate:L-alanine ligase (ADP-forming) (MNXR55986_i), EC 6.3.2.8
   H(+) + UDP-N-acetylmuramoyl-L-alaninate(3-) + ADP + phosphate <=> ATP + L-alanine zwitterion + UDP-N-acetyl-alpha-D-muramate  (intracellular)
   Genes: pmurC [MK0755]

3. UDP-N-acetyl-D-glucosamine:N-acetyl-alpha-D-muramyl(oyl-L-Ala-gamma-D-Glu-L-Lys-D-Ala-D-Ala)-diphosphoundecaprenol 4-beta-N-acetylglucosaminlytransferase (MNXR55984_i), EC 2.4.1.227
   H(+) + undecaprenyldiphosphonato-N-acetyl-(N-acetylglucosaminyl)muramoyl-L-alanyl-gamma-D-glutamyl-L-lysyl-D-alanyl-D-alanine + UDP <=> undecaprenyldiphosphonato-N-acetylmuramoyl-L-alanyl-D-gamma-glutamyl-L-lysyl-D-alanyl-D-alanine + UDP-N-acetyl-alpha-D-glucosamine(2-)  (intracellular)
   Genes: MK_RS02000 [MK0372]

4. UDPMurAc(oyl-L-Ala-D-gamma-Glu-L-Lys-D-Ala-D-Ala):undecaprenyl-phosphate phospho-N-acetylmuramoyl-pentapeptide-transferase (MNXR59903_i), EC 2.7.8.13
   undecaprenyldiphosphonato-N-acetylmuramoyl-L-alanyl-D-gamma-glutamyl-L-lysyl-D-alanyl-D-alanine + UMP(2-) <=> UDP-N-acetyl-alpha-D-muramoyl-L-alanyl-gamma-D-glutamyl-L-lysyl-D-alanyl-D-alanine + ditrans,octacis-undecaprenyl phosphate  (intracellular)
   Genes: mraY [MK0753]